Organism: Streptococcus vicugnae. Proteins placed by automatic annotation (unreviewed entries).

Sub-pathway: (S)-dihydroorotate from bicarbonate
Step 1 of 3: carbamoyl-phosphate synthase (glutamine-hydrolyzing) (EC 6.3.5.5); glutaminase (EC 3.5.1.2). Genes: carA (E0E04_06560, A0A4R5G5D5)
  hydrogencarbonate + L-glutamine + 2 ATP + H2O = carbamoyl phosphate + L-glutamate + 2 ADP + phosphate + 2 H(+) [RHEA:18633]
  L-glutamine + H2O = L-glutamate + NH4(+) [RHEA:15889]
Step 1 of 3: carbamoyl-phosphate synthase (glutamine-hydrolyzing) (EC 6.3.5.5); carbamoyl-phosphate synthase (ammonia) (EC 6.3.4.16). Genes: carB (E0E04_05945, A0A4R5G530)
  hydrogencarbonate + L-glutamine + 2 ATP + H2O = carbamoyl phosphate + L-glutamate + 2 ADP + phosphate + 2 H(+) [RHEA:18633]
  hydrogencarbonate + NH4(+) + 2 ATP = carbamoyl phosphate + 2 ADP + phosphate + 2 H(+) [RHEA:18029]
Step 2 of 3: aspartate carbamoyltransferase (EC 2.1.3.2). Genes: pyrB (E0E04_06555, A0A4V2ZCH0)
  carbamoyl phosphate + L-aspartate = N-carbamoyl-L-aspartate + phosphate + H(+) [RHEA:20013]
Step 3 of 3: dihydroorotase (EC 3.5.2.3). Genes: pyrC (E0E04_02100, A0A4R5G746)
  (S)-dihydroorotate + H2O = N-carbamoyl-L-aspartate + H(+) [RHEA:24296]

Sub-pathway: orotate from (S)-dihydroorotate (NAD(+) route)
Step 1 of 1: dihydroorotate dehydrogenase (NAD(+)) (EC 1.3.1.14). Genes: pyrD (E0E04_02070, A0A4V2ZCP3)
  (S)-dihydroorotate + NAD(+) = orotate + NADH + H(+) [RHEA:13513]
  (S)-dihydroorotate + A = orotate + AH2 [RHEA:18073]

Sub-pathway: UMP from orotate
Step 1 of 2: orotate phosphoribosyltransferase (EC 2.4.2.10). Genes: pyrE (E0E04_02085, A0A4R5G7F8)
  orotidine 5'-phosphate + diphosphate = orotate + 5-phospho-alpha-D-ribose 1-diphosphate [RHEA:10380]
Step 2 of 2: orotidine-5'-phosphate decarboxylase (EC 4.1.1.23). Genes: pyrF (E0E04_02075, A0A4R5G7L3)
  orotidine 5'-phosphate + H(+) = UMP + CO2 [RHEA:11596]

Not placed at a step:
Member: dihydroorotate oxidase (fumarate) (EC 1.3.98.1). Genes: pyrD (E0E04_07630, A0A4R5G3I4)
  (S)-dihydroorotate + fumarate = orotate + succinate [RHEA:30059]
  (S)-dihydroorotate + A = orotate + AH2 [RHEA:18073]
Other members. Genes: pyrK (E0E04_02065, A0A4R5G610)

Pathway: UMP biosynthesis via de novo pathway (pyrimidine metabolism) in Streptococcus vicugnae.
